One subsystem of EMBL GEMs Actinomyces nasicola DSM 19116, a genome-scale metabolic model of Actinomyces nasicola DSM 19116: 7 reactions and 6 genes.
The model file names no subsystems; reactions are grouped by the subsystem or pathway that their identifiers have in BiGG, VMH, KEGG or MetaCyc, so a group may be only a fragment of its pathway.

1. Alanine racemase, EC 5.1.1.1
   L-Alanine ⇌ D-Alanine  (cytosol)
   Genes: WP_073715439.1

2. D-Amino acid dehydrogenase, EC 1.4.99.1
   D-Alanine + FAD + H2O → FADH2 + Ammonium + Pyruvate  (cytosol)
   Genes: WP_073716200.1

3. L-alanine transaminase, EC 2.6.1.2
   2-Oxoglutarate + L-Alanine ⇌ L-Glutamate + Pyruvate  (cytosol)
   Genes: WP_083603222.1

4. Aspartate transaminase, EC 2.6.1.1
   2-Oxoglutarate + L-Aspartate ⇌ L-Glutamate + Oxaloacetate  (cytosol)
   Genes: WP_083602824.1

5. L-asparaginase, EC 3.5.1.38
   L-Asparagine + H2O → L-Aspartate + Ammonium  (cytosol)
   Genes: WP_073716498.1

6. L-aspartase, EC 4.3.1.1
   L-Aspartate → Fumarate + Ammonium  (cytosol)
   Genes: WP_073717590.1

7. L-asparaginase, EC 3.5.1.38
   L-Asparagine + H2O → L-Aspartate + Ammonium  (periplasm)
   Genes: WP_073716498.1

Subsystem: Alanine and Aspartate Metabolism